2'-deoxymugineic acid phytosiderophore biosynthesis

Organism: Zea mays Tzi8
Source: MaizeGDB_E2P2_Tzi8 E2P2 pathway table (computationally predicted pathway/genome database)

Reaction steps:
1. ATP + L-methionine + H2O => S-adenosyl-L-methionine + phosphate + diphosphate (EC 2.5.1.6; S-ADENMETSYN-RXN)
   enzyme: methionine adenosyltransferase, encoded by Zm00042ab134380, Zm00042ab347350, Zm00042ab355850, Zm00042ab371580, Zm00042ab437800
2. S-adenosyl-L-methionine => 3 H+ + L-nicotianamine + 3 S-methyl-5'-thioadenosine (EC 2.5.1.43; 2.5.1.43-RXN)
   enzyme: nicotianamine synthase, encoded by Zm00042ab015210, Zm00042ab015230, Zm00042ab054310, Zm00042ab227790, Zm00042ab346300, Zm00042ab414110, Zm00042ab414140, Zm00042ab414220, Zm00042ab414250, Zm00042ab414300, Zm00042ab467010
3. L-nicotianamine + 2-oxoglutarate <=> L-glutamate + 3''-deamino-3''-oxonicotianamine (EC 2.6.1.80; 2.6.1.80-RXN)
   enzyme: nicotianamine aminotransferase, encoded by Zm00042ab116680, Zm00042ab170960, Zm00042ab185800, Zm00042ab210170, Zm00042ab211820, Zm00042ab251300, Zm00042ab402950
4. 3''-deamino-3''-oxonicotianamine + NAD(P)H + H+ => 2'-deoxymugineate + NAD(P)+ (EC 1.1.1.285; 1.1.1.285-RXN)
   enzyme: 3''-deamino-3''-oxonicotianamine reductase, encoded by Zm00042ab010460, Zm00042ab026230, Zm00042ab082660, Zm00042ab082670, Zm00042ab103580, Zm00042ab440640, Zm00042ab444110, Zm00042ab444130

Genes (31): Zm00042ab134380, Zm00042ab347350, Zm00042ab355850, Zm00042ab371580, Zm00042ab437800, Zm00042ab015210, Zm00042ab015230, Zm00042ab054310, Zm00042ab227790, Zm00042ab346300, Zm00042ab414110, Zm00042ab414140, Zm00042ab414220, Zm00042ab414250, Zm00042ab414300, Zm00042ab467010, Zm00042ab116680, Zm00042ab170960, Zm00042ab185800, Zm00042ab210170, Zm00042ab211820, Zm00042ab251300, Zm00042ab402950, Zm00042ab010460, Zm00042ab026230, Zm00042ab082660, Zm00042ab082670, Zm00042ab103580, Zm00042ab440640, Zm00042ab444110, Zm00042ab444130

Identifier: PWY-5912
Synonyms: DMA biosynthesis; Fe acquisition; iron acquisition; strategy II Fe-acquisition
Pathway class: Siderophore and Metallophore Biosynthesis
Linked pathways: 2'-deoxymugineate -> iron reduction and absorption -> Fe(III)-phytosiderophore transport -> hydroxylated mugineic acid phytosiderophore biosynthesis
Expected taxonomic range: Poaceae
Expected taxonomic range: Poaceae
References: PMID 16926158, 18034312, 15781441, 17951455, 11346963

Summary (from the reference record of this pathway):
Higher plants display different mechanisms of iron absorption the dicots and non-grass monocots extrude both protons and reducing substances from the roots and increase ferric reductases activity in the root plasma membrane in response to Fe deficiency referred to as Strategy I or iron reduction and absorption. The graminaceous monocots or Strategy II plants solubilize Fe by secreting phytosiderophores or mugineate's as seen in Fe(III)-phytosiderophore transport. The uptake is said to be facilitated by a putative transporter for the phytosiderophore-ferric Fe(III)-PS complex without a reduction process. The secreted mugineate's solubilize Fe3+ in the rhizosphere and is reabsorbed as Fe(III)-MA complex into the root plasma membrane [PMID 15781441]. Among the grasses rice is the least efficient in Fe uptake and is prone to Fe deficiency. A mutant isolated with a defective nicotianamine transferase 1 NAAT enzyme exhibited higher Fe accumulation, it is shown that the interruption of MA biosynthesis increases the plant's potential to trigger latent Fe-accumulation systems in rice [PMID 17951455]. NAS and NAATactivities have to increase for a corresponding increase in the secretion of MA's in Fe-deficient plants. Metabolic engineering of these enzymes in Fe-deficient crops is a desired goal in agricultural biotechnology. Hordeum vulgare is resistant to Fe deficiency and most of the genes and corresponding enzymes of mugineate biosynthetic pathway have been isolated and characterized [PMID 11346963]. All these enzymes are expressed in roots of Fe-deficient plants.
